A KEGG organism pathway
Organism: Podospora pseudocomata (Eukaryotes > Fungi > Ascomycetes > Sordariomycetes)
The steps and any description are KEGG's general ones. This genome's genes are matched to them by orthology.

Reaction sequence 1 (genes listed for only part of it):
(1) L-Valine <=> 3-Methyl-2-oxobutanoic acid. L-Valine + 2-Oxoglutarate <=> 3-Methyl-2-oxobutanoic acid + L-Glutamate (R01214, EC 2.6.1.42). Catalysed by branched-chain amino acid aminotransferase: QC762_105690 (87904866), QC762_209970 (87907807), BAT2 (87910222).
(2) 3-Methyl-2-oxobutanoic acid => 2-Dehydropantoate. 5,10-Methylenetetrahydrofolate + 3-Methyl-2-oxobutanoic acid + H2O <=> Tetrahydrofolate + 2-Dehydropantoate (R01226, EC 2.1.2.11). Catalysed by 3-methyl-2-oxobutanoate hydroxymethyltransferase: ECM31 (87910114).
(3) 2-Dehydropantoate <=> (R)-Pantoate. (R)-Pantoate + NADP+ <=> 2-Dehydropantoate + NADPH + H+ (R02472, EC 1.1.1.169). Catalysed by 2-dehydropantoate 2-reductase: PAN5_1 (87902259).
(4) New starting compound: L-Aspartate => beta-Alanine. Reaction R00489. No gene is listed for this step.
(5) (R)-Pantoate + beta-Alanine => Pantothenate. ATP + (R)-Pantoate + beta-Alanine <=> AMP + Diphosphate + Pantothenate (R02473, EC 6.3.2.1). Catalysed by pantoate--beta-alanine ligase: pan6 (87908503).

Reaction sequence 2 (genes listed for only part of it):
(1) Pantothenate => D-4'-Phosphopantothenate. ATP + Pantothenate <=> ADP + D-4'-Phosphopantothenate (R03018, EC 2.7.1.33). Catalysed by type II pantothenate kinase: QC762_114520 (87905776).
(2) D-4'-Phosphopantothenate => (R)-4'-Phosphopantothenoyl-L-cysteine. ATP + D-4'-Phosphopantothenate + L-Cysteine <=> AMP + Diphosphate + (R)-4'-Phosphopantothenoyl-L-cysteine (R04230, EC 6.3.2.51). Catalysed by phosphopantothenate---cysteine ligase (ATP): CAB2 (87906072).
(3) (R)-4'-Phosphopantothenoyl-L-cysteine => Pantetheine 4'-phosphate. (R)-4'-Phosphopantothenoyl-L-cysteine <=> Pantetheine 4'-phosphate + CO2 (R03269, EC 4.1.1.36). Catalysed by phosphopantothenoylcysteine decarboxylase: QC762_212520 (87908054).
(4) Pantetheine 4'-phosphate <=> Dephospho-CoA. Reaction R03035. No gene is listed for this step.
(5) Dephospho-CoA => CoA. ATP + Dephospho-CoA <=> ADP + CoA (R00130, EC 2.7.1.24). Catalysed by dephospho-CoA kinase: CAB5 (87913287).

Further reactions:
* 3-Aminopropanal => beta-Alanine. 3-Aminopropanal + NAD+ + H2O <=> beta-Alanine + NADH + H+ (R00904, EC 1.2.1.3). Catalysed by aldehyde dehydrogenase (NAD+): ALD2 (87904091), QC762_404550 (87909820), ALD5 (87912100).
* CoA + Apo-[acyl-carrier protein] => Acyl-carrier protein + Adenosine 3',5'-bisphosphate. CoA + Apo-[acyl-carrier protein] <=> Adenosine 3',5'-bisphosphate + Acyl-carrier protein (R01625, EC 2.7.8.-). Catalysed by 4'-phosphopantetheinyl transferase: QC762_115190 (87905846).
* Pyruvate => (S)-2-Acetolactate. (S)-2-Acetolactate + CO2 <=> 2 Pyruvate (R00226, EC 2.2.1.6). Catalysed by acetolactate synthase I/II/III large subunit: ILV2 (87908524); acetolactate synthase I/III small subunit: ILV6 (87908845).
* (S)-2-Acetolactate => (R)-2,3-Dihydroxy-3-methylbutanoate. (R)-2,3-Dihydroxy-3-methylbutanoate + NADP+ <=> (S)-2-Acetolactate + NADPH + H+ (R04439, EC 1.1.1.86). Catalysed by ketol-acid reductoisomerase: ILV5 (87906904).
* (R)-2,3-Dihydroxy-3-methylbutanoate => 3-Methyl-2-oxobutanoic acid. (R)-2,3-Dihydroxy-3-methylbutanoate <=> 3-Methyl-2-oxobutanoic acid + H2O (R04441, EC 4.2.1.9). Catalysed by dihydroxy-acid dehydratase: ILV3 (87902838), QC762_0115940 (87904204).
* Pantetheine => Pantetheine 4'-phosphate. ATP + Pantetheine <=> ADP + Pantetheine 4'-phosphate (R02971, EC 2.7.1.33). Catalysed by type II pantothenate kinase: QC762_114520.
* N-((R)-Pantothenoyl)-L-cysteine => (R)-4'-Phosphopantothenoyl-L-cysteine. ATP + N-((R)-Pantothenoyl)-L-cysteine <=> ADP + (R)-4'-Phosphopantothenoyl-L-cysteine (R04391, EC 2.7.1.33). Catalysed by type II pantothenate kinase: QC762_114520.

This pathway is Pantothenate and CoA biosynthesis - Podospora pseudocomata.
KEGG pathway ppsd00770
Class: Metabolism > Metabolism of cofactors and vitamins

Modules complete in this genome:
* Valine/isoleucine biosynthesis, pyruvate => valine / 2-oxobutanoate => isoleucine (M00019)
